EMBL GEMs Rhizobium alamii YR540: Pentose and glucuronate interconversions
Organism: Rhizobium alamii YR540
3 reactions and 3 genes.
The model file names no subsystems; reactions are grouped by the subsystem or pathway that their identifiers have in BiGG, VMH, KEGG or MetaCyc, so a group may be only a fragment of its pathway.

1. Ribitol transport in via proton symporter (Rbtt2)
   H+ [extracellular space] + Ribitol [extracellular space] -> H+ [cytosol] + Ribitol [cytosol]

2. Ribitol dehydrogenase (RBTDG), EC 1.1.1.56
   NAD+ + Ribitol <-> H+ + NADH + D-Ribulose  (cytosol)
   Genes: WP_037108593.1

3. RBK Dr (RBK_Dr), EC 2.7.1.16, 2.7.1.47
   ATP + D-Ribulose -> ADP + H+ + D-Ribulose 5-phosphate  (cytosol)
   Genes: WP_037103323.1 or WP_037108596.1

Genes: WP_037103323.1, WP_037108596.1, WP_037108593.1